# Protein homeostasis > protein quality control > plastidial Hsp70 chaperone system > co-chaperone (Hsp40)

Organism: Magnolia biondii
Source: MapMan bin assignment (PLAZA 5.0)

Genes assigned to this bin (3):
- MBI02_g27289_MAGBIO
- MBI15_g41550_MAGBIO
- MBI19_g34085_MAGBIO

Identifier: 19.1.4.2
Parent bin: Protein homeostasis > protein quality control > plastidial Hsp70 chaperone system
